# Tp_un0030_004 targets

Organism: Thellungiella parvula
Source: PlantRegMap
Method: promoter scan with the factor's binding motif, no further support

Genes with the motif in their promoter (185):
Tp1g01500, Tp1g01850, Tp1g05250, Tp1g06380, Tp1g06890, Tp1g08730, Tp1g09310, Tp1g10450, Tp1g12620, Tp1g15540, Tp1g16040, Tp1g17360, Tp1g20330, Tp1g20560, Tp1g21710, Tp1g23290, Tp1g23300, Tp1g23920, Tp1g24760, Tp1g27120, Tp1g28700, Tp1g32580, Tp1g33640, Tp1g33780, Tp1g33860,
Tp1g33940, Tp1g38810, Tp1g39600, Tp1g41130, Tp2g00570, Tp2g06390, Tp2g08480, Tp2g15910, Tp2g16880, Tp2g18450, Tp2g19090, Tp2g19780, Tp2g22680, Tp2g22970, Tp2g23310, Tp2g23370, Tp2g26160, Tp2g26170, Tp2g26840, Tp2g29090, Tp2g30650, Tp2g30660, Tp3g04700, Tp3g06830, Tp3g06840,
Tp3g08980, Tp3g09580, Tp3g11090, Tp3g11220, Tp3g11490, Tp3g12450, Tp3g12510, Tp3g14080, Tp3g14790, Tp3g14930, Tp3g14940, Tp3g15210, Tp3g15220, Tp3g15720, Tp3g17000, Tp3g17470, Tp3g19680, Tp3g19830, Tp3g20930, Tp3g20940, Tp3g23190, Tp3g24210, Tp3g24290, Tp3g28320, Tp3g29350,
Tp3g29670, Tp3g29960, Tp3g30310, Tp3g30320, Tp3g32850, Tp3g33330, Tp3g33340, Tp3g33700, Tp3g33710, Tp3g33740, Tp4g01320, Tp4g01380, Tp4g01710, Tp4g02610, Tp4g03290, Tp4g05660, Tp4g05950, Tp4g10090, Tp4g10520, Tp4g10770, Tp4g12330, Tp4g15270, Tp4g17390, Tp4g19450, Tp4g22610,
Tp4g23870, Tp4g24300, Tp4g24870, Tp4g26680, Tp4g28020, Tp4g28740, Tp5g00620, Tp5g05900, Tp5g07420, Tp5g08220, Tp5g08580, Tp5g08950, Tp5g10670, Tp5g10720, Tp5g10850, Tp5g13210, Tp5g16580, Tp5g21080, Tp5g22560, Tp5g23130, Tp5g23940, Tp5g25640, Tp5g29490, Tp5g30430, Tp5g32060,
Tp5g32320, Tp5g32760, Tp5g35530, Tp5g36020, Tp6g00230, Tp6g00330, Tp6g00540, Tp6g00580, Tp6g00750, Tp6g03230, Tp6g04580, Tp6g06230, Tp6g07500, Tp6g07770, Tp6g08340, Tp6g09620, Tp6g15140, Tp6g15930, Tp6g17160, Tp6g20060, Tp6g21640, Tp6g21800, Tp6g24970, Tp6g29420, Tp6g31040,
Tp6g32480, Tp6g34300, Tp6g34740, Tp6g35340, Tp6g38300, Tp6g40540, Tp7g00500, Tp7g00580, Tp7g00900, Tp7g01680, Tp7g03380, Tp7g03590, Tp7g05900, Tp7g06630, Tp7g06790, Tp7g07860, Tp7g09390, Tp7g11360, Tp7g12030, Tp7g13050, Tp7g16640, Tp7g16650, Tp7g20310, Tp7g21560, Tp7g23090,
Tp7g24710, Tp7g24750, Tp7g25590, Tp7g26780, Tp7g31000, Tp7g31650, Tp7g32760, Tp7g35060, Tp7g35860, Tp7g37430
